Protein processing in endoplasmic reticulum - Methylobacterium organophilum
KEGG pathway mog04141
Organism: Methylobacterium organophilum (Prokaryotes > Bacteria > Alphaproteobacteria > Methylobacterium)
Projected from a reference pathway through KEGG orthologs, so not all of it need apply to this organism.
Class: Genetic Information Processing > Folding, sorting and degradation

The endoplasmic reticulum (ER) is a subcellular organelle where proteins are folded with the help of lumenal chaperones. Newly synthesized peptides enter the ER via the sec61 pore and are glycosylated. Correctly folded proteins are packaged into transport vesicles that shuttle them to the Golgi complex. Misfolded proteins are retained within the ER lumen in complex with molecular chaperones. Proteins that are terminally misfolded bind to BiP and are directed toward degradation through the proteasome in a process called ER-associated degradation (ERAD). Accumulation of misfolded proteins in the ER causes ER stress and activates a signaling pathway called the unfolded protein response (UPR). In certain severe situations, however, the protective mechanisms activated by the UPR are not sufficient to restore normal ER function and cells die by apoptosis.

Genes:
htpG (MMB17_00720): molecular chaperone HtpG [K04079]
MMB17_11390: Hsp20/alpha crystallin family protein [K13993]
